MapMan bin: Secondary metabolism > phenolics > p-coumaroyl-CoA biosynthesis > phenylalanine ammonia lyase activity > substrate adaptor of regulatory SCF ubiquitin ligase (SAGL1)
Species: Secale cereale
Database: MapMan bin assignment (PLAZA 5.0)
Identifier: 9.2.1.1.3
Parent bin: Secondary metabolism > phenolics > p-coumaroyl-CoA biosynthesis > phenylalanine ammonia lyase activity

Genes assigned to this bin (4):
- GWHGASIY031738
- GWHGASIY035316
- GWHGASIY037773
- GWHGASIY043504
